Organism: Thioalkalivibrio denitrificans. Proteins placed by automatic annotation (unreviewed entries).

Sub-pathway: L-valine from pyruvate
Step 1 of 4: acetolactate synthase (EC 2.2.1.6). Genes: B1C78_09800 (A0A1V3NFE0), B1C78_09805 (A0A1V3NG21)
  2 pyruvate + H(+) = (2S)-2-acetolactate + CO2 [RHEA:25249]
Step 2 of 4: ketol-acid reductoisomerase (NADP(+)) (EC 1.1.1.86); ketol-acid reductoisomerase [NAD(P)(+)] (EC 1.1.1.383). Genes: ilvC (B1C78_09810, A0A1V3NFD1)
  (2R)-2,3-dihydroxy-3-methylbutanoate + NADP(+) = (2S)-2-acetolactate + NADPH + H(+) [RHEA:22068]
  (2R,3R)-2,3-dihydroxy-3-methylpentanoate + NADP(+) = (S)-2-ethyl-2-hydroxy-3-oxobutanoate + NADPH + H(+) [RHEA:13493]
Step 3 of 4: dihydroxy-acid dehydratase (EC 4.2.1.9). Genes: ilvD (B1C78_10550, A0A1V3NFD3)
  (2R)-2,3-dihydroxy-3-methylbutanoate = 3-methyl-2-oxobutanoate + H2O [RHEA:24809]
  (2R,3R)-2,3-dihydroxy-3-methylpentanoate = (S)-3-methyl-2-oxopentanoate + H2O [RHEA:27694]
Step 3 of 4: dihydroxy-acid dehydratase (EC 4.2.1.9). Genes: ilvD (B1C78_13895, A0A1V3NCJ8)
  (2R,3R)-2,3-dihydroxy-3-methylpentanoate = (S)-3-methyl-2-oxopentanoate + H2O [RHEA:27694]
  (2R)-2,3-dihydroxy-3-methylbutanoate = 3-methyl-2-oxobutanoate + H2O [RHEA:24809]
Step 4 of 4: branched-chain-amino-acid transaminase (EC 2.6.1.42). Genes: ilvE (B1C78_12810, A0A1V3NDI5)
  L-leucine + 2-oxoglutarate = 4-methyl-2-oxopentanoate + L-glutamate [RHEA:18321]
  L-isoleucine + 2-oxoglutarate = (S)-3-methyl-2-oxopentanoate + L-glutamate [RHEA:24801]
  L-valine + 2-oxoglutarate = 3-methyl-2-oxobutanoate + L-glutamate [RHEA:24813]

Pathway: L-valine biosynthesis (amino-acid biosynthesis) in Thioalkalivibrio denitrificans.
